Streptomycin biosynthesis - Pandoraea vervacti
KEGG pathway pve00521
Organism: Pandoraea vervacti (Prokaryotes > Bacteria > Betaproteobacteria > Pandoraea)
Genes are placed on KEGG's reference pathway by orthology. The organism may not use every step.
Class: Metabolism > Biosynthesis of other secondary metabolites

dTDP-L-Rha biosynthesis, Glc-1P => dTDP-L-Rha (module M00793, partly present):
(1) D-Glucose 1-phosphate => dTDP-glucose. dTTP + D-Glucose 1-phosphate <=> Diphosphate + dTDP-glucose (R02328, EC 2.7.7.24). Catalysed by glucose-1-phosphate thymidylyltransferase: UC34_18875.
(2) dTDP-glucose => dTDP-4-oxo-6-deoxy-D-glucose. Reaction R06513. No gene is listed for this step.
(3) dTDP-4-oxo-6-deoxy-D-glucose <=> dTDP-4-dehydro-beta-L-rhamnose (R06514, EC 5.1.3.13). Catalysed by dTDP-4-dehydrorhamnose 3,5-epimerase: UC34_18870.
(4) dTDP-4-dehydro-beta-L-rhamnose => dTDP-L-rhamnose. dTDP-L-rhamnose + NADP+ <=> dTDP-4-dehydro-beta-L-rhamnose + NADPH + H+ (R02777, EC 1.1.1.133). Catalysed by dTDP-4-dehydrorhamnose reductase: UC34_10335, UC34_23495.

Further reactions:
D-Glucose 1-phosphate <=> D-Glucose 6-phosphate (R08639, EC 5.4.2.2). Catalysed by phosphomannomutase / phosphoglucomutase: UC34_20870.
1D-myo-Inositol 3-phosphate => myo-Inositol. 1D-myo-Inositol 3-phosphate + H2O <=> myo-Inositol + Orthophosphate (R01187, EC 3.1.3.25). Catalysed by myo-inositol-1(or 4)-monophosphatase: UC34_09530.
D-Glucose => D-Glucose 6-phosphate. ATP + D-Glucose <=> ADP + D-Glucose 6-phosphate (R00299, EC 2.7.1.2). Catalysed by glucokinase: UC34_05890.
